Phospholipid metabolism in Polaromonas naphthalenivorans CJ2

Class: Lipid metabolism. Proteins placed by automatic annotation (unreviewed entries).

Member: acyl phosphate:glycerol-3-phosphate acyltransferase (EC 2.3.1.275). Genes: plsY (Pnap_1078, A1VL67)
  an acyl phosphate + sn-glycerol 3-phosphate = a 1-acyl-sn-glycero-3-phosphate + phosphate [RHEA:34075]
